AGORA2 Mitsuokella jalaludinii ERR1022286: Glycerophospholipid metabolism
Organism: Mitsuokella jalaludinii ERR1022286
93 reactions and 9 genes.
Reactions are grouped by the subsystem they have in other AGORA2 strains.

1. 14-methyl-hexa-decanoyl-ACP[acyl-carrier-protein] transferase (AIHPDCOATA), EC 2.3.1.180
   14-methyl-hexa-decanoyl-ACP + Coenzyme A ⇌ acyl carrier protein + fa12coa,Anteiso-C17:0 CoA Anteisoheptadecanoyl-CoA  (cytoplasm)
   Genes: ERR1022286.contigs.RAST.CDS.1177

2. 2-methylbutanoyl-CoA[acyl-carrier-protein] transferase (2MBCOATA), EC 2.3.1.180
   2-methylbutanoyl-CoA(4-) + acyl carrier protein ⇌ 2-methylbutanoyl-ACP,2-methylbutyryl-ACP + Coenzyme A  (cytoplasm)
   Genes: ERR1022286.contigs.RAST.CDS.1177

3. 12-methyl-tetra-decanoyl-ACP[acyl-carrier-protein] transferase (AIPDCOATA), EC 2.3.1.180
   12-methyl-tetra-decanoyl-ACP + Coenzyme A ⇌ acyl carrier protein + fa4coa,Anteiso-C15:0 CoA Anteisopentadecanoyl-CoA  (cytoplasm)
   Genes: ERR1022286.contigs.RAST.CDS.1177

4. 2-methylpropionyl-CoA[acyl-carrier-protein] transferase (IBCOATA), EC 2.3.1.180
   acyl carrier protein + isobutyryl-CoA(4-) ⇌ 2-methylpropionyl-ACP,isobutyryl-ACP + Coenzyme A  (cytoplasm)
   Genes: ERR1022286.contigs.RAST.CDS.1177

5. 14-methyl-pentadecanoyl-ACP[acyl-carrier-protein] transferase (IHDCOATA), EC 2.3.1.180
   14-methyl-pentadecanoyl-ACP + Coenzyme A ⇌ acyl carrier protein + fa6coa,Iso-C16:0 CoA Isohexadecanoyl-CoA  (cytoplasm)
   Genes: ERR1022286.contigs.RAST.CDS.1177

6. 15-methyl-hexa-decanoyl-ACP[acyl-carrier-protein] transferase (IHPDCOATA), EC 2.3.1.180
   15-methyl-hexa-decanoyl-ACP + Coenzyme A ⇌ acyl carrier protein + fa11coa, Iso-C17:0 CoA Isoheptadecanoyl-CoA  (cytoplasm)
   Genes: ERR1022286.contigs.RAST.CDS.1177

7. 13-methyl-tetra-decanoyl-ACP[acyl-carrier-protein] transferase (IPDCOATA), EC 2.3.1.180
   13-methyl-tetra-decanoyl-ACP + Coenzyme A ⇌ acyl carrier protein + fa3coa,Iso-C15:0 CoA Isopentadecanoyl-CoA  (cytoplasm)
   Genes: ERR1022286.contigs.RAST.CDS.1177

8. 12-methyl-tridecanoyl-ACP[acyl-carrier-protein] transferase (ITDCOATA), EC 2.3.1.180
   12-methyl-tridecanoyl-ACP + Coenzyme A ⇌ acyl carrier protein + fa1coa,Iso-C14:0 CoA Isotetradecanoyl-CoA  (cytoplasm)
   Genes: ERR1022286.contigs.RAST.CDS.1177

9. 3-methylbutanoyl-CoA[acyl-carrier-protein] transferase (IVCOATA), EC 2.3.1.180
   acyl carrier protein + Isovaleryl-CoA ⇌ 3-methylbutanoyl-ACP,isovaleryl-ACP + Coenzyme A  (cytoplasm)
   Genes: ERR1022286.contigs.RAST.CDS.1177

10. hexadecanoyl-ACP[acyl-carrier-protein] transferase (PMTCOATA), EC 2.3.1.180
   Coenzyme A + Palmitoyl-ACP (n-C16:0ACP) ⇌ acyl carrier protein + Palmitoyl-CoA (n-C16:0CoA)  (cytoplasm)
   Genes: ERR1022286.contigs.RAST.CDS.1177

11. stearyl-ACP[acyl-carrier-protein] transferase (STCOATA), EC 2.3.1.180
   Coenzyme A + Octadecanoyl-ACP (n-C18:0ACP) ⇌ acyl carrier protein + Stearoyl-CoA (n-C18:0CoA)  (cytoplasm)
   Genes: ERR1022286.contigs.RAST.CDS.1177

12. tetradecanoyl-ACP[acyl-carrier-protein] transferase (TDCOATA), EC 2.3.1.180
   Coenzyme A + Myristoyl-ACP (n-C14:0ACP) ⇌ acyl carrier protein + Tetradecanoyl-CoA (n-C14:0CoA)  (cytoplasm)
   Genes: ERR1022286.contigs.RAST.CDS.1177

13. myristoyl-1-acylglycerol-3-phosphate O-acyltransferase (ACOAAGPAT140), EC 2.3.1.51
   1-tetradecanoyl-sn-glycerol 3-phosphate + Tetradecanoyl-CoA (n-C14:0CoA) → Coenzyme A + 1,2-ditetradecanoyl-sn-glycerol 3-phosphate  (cytoplasm)
   Genes: ERR1022286.contigs.RAST.CDS.540

14. CDP-diacylglycerol synthetase (n-C14:0) (DASYN140), EC 2.7.7.41
   CTP + proton + 1,2-ditetradecanoyl-sn-glycerol 3-phosphate → CDP-1,2-ditetradecanoylglycerol + Diphosphate  (cytoplasm)
   Genes: ERR1022286.contigs.RAST.CDS.339

15. Phosphatidylserine syntase (n-C14:0) (PSSA140), EC 2.7.8.8
   CDP-1,2-ditetradecanoylglycerol + L-serine → CMP + proton + phosphatidylserine (ditetradecanoyl, n-C14:0)  (cytoplasm)
   Genes: ERR1022286.contigs.RAST.CDS.194

16. Phosphatidylserine decarboxylase (n-C14:0) (PSD140), EC 4.1.1.65
   proton + phosphatidylserine (ditetradecanoyl, n-C14:0) → Carbon dioxide + phosphatidylethanolamine (ditetradecanoyl, n-C14:0)  (cytoplasm)
   Genes: ERR1022286.contigs.RAST.CDS.195

17. stearoyl-1-acylglycerol-3-phosphate O-acyltransferase (ACOAAGPAT180), EC 2.3.1.51
   1-octadecanoyl-sn-glycerol 3-phosphate + Stearoyl-CoA (n-C18:0CoA) → Coenzyme A + 1,2-dioctadecanoyl-sn-glycerol 3-phosphate  (cytoplasm)
   Genes: ERR1022286.contigs.RAST.CDS.540

18. CDP-diacylglycerol synthetase (n-C18:0) (DASYN180), EC 2.7.7.41
   CTP + proton + 1,2-dioctadecanoyl-sn-glycerol 3-phosphate → CDP-1,2-dioctadecanoylglycerol + Diphosphate  (cytoplasm)
   Genes: ERR1022286.contigs.RAST.CDS.339

19. Phosphatidylglycerol synthase (n-C18:0) (PGSA180), EC 2.7.8.5
   CDP-1,2-dioctadecanoylglycerol + Glycerol 3-phosphate → CMP + proton + Phosphatidylglycerophosphate (dioctadecanoyl, n-C18:0)  (cytoplasm)

20. phosphatidylglycerol phosphate phosphatase (n-C18:0) (PGPP180), EC 3.1.3.27
   Water + Phosphatidylglycerophosphate (dioctadecanoyl, n-C18:0) → Phosphatidylglycerol (dioctadecanoyl, n-C18:0) + hydrogenphosphate  (cytoplasm)

21. stearoyl-cardiolipin synthase (CLPNS180), EC 2.7.8.-
   2 Phosphatidylglycerol (dioctadecanoyl, n-C18:0) ⇌ cardiolipin (tetraoctadecanoyl, n-C18:0) + Glycerol  (cytoplasm)

22. anteisoheptadecanoyl-cardiolipin synthase (CLPNSAI17), EC 2.7.8.-
   2 Phosphatidylglycerol (14-methyl-hexadecanoyl, anteiso-C17) ⇌ cardiolipin (14-methyl-hexadecanoyl, anteiso-C17) + Glycerol  (cytoplasm)

23. isoheptadecanoyl-cardiolipin synthase (CLPNSI17), EC 2.7.8.-
   2 Phosphatidylglycerol (15-methyl-hexadecanoyl, iso-C17) ⇌ cardiolipin (15-methyl-hexadecanoyl, iso-C17) + Glycerol  (cytoplasm)

24. Glycerol dehydrogenase (GLYCDx), EC 1.1.1.6
   Glycerol + Nicotinamide adenine dinucleotide → glycerone + proton + Nicotinamide adenine dinucleotide - reduced  (cytoplasm)
   Genes: ERR1022286.contigs.RAST.CDS.307

25. Glycerol Kinase (GLYK), EC 2.7.1.30
   ATP + Glycerol → ADP + Glycerol 3-phosphate + proton  (cytoplasm)

26. glycerol-3-phosphate acyltransferase (C12:0) (G3PAT120), EC 2.3.1.15
   Dodecanoyl-ACP (n-C12:0ACP) + Glycerol 3-phosphate → 1-acyl-sn-glycerol 3-phosphate(2-) + acyl carrier protein  (cytoplasm)
   Genes: ERR1022286.contigs.RAST.CDS.535 and ERR1022286.contigs.RAST.CDS.1180

27. 1-tetradecanoyl-sn-glycerol 3-phosphate O-acyltransferase (n-C12:0) (AGPAT120), EC 2.3.1.51
   1-acyl-sn-glycerol 3-phosphate(2-) + Dodecanoyl-ACP (n-C12:0ACP) → acyl carrier protein + 1,2-didodecanoyl-sn-glycerol 3-phosphate  (cytoplasm)
   Genes: ERR1022286.contigs.RAST.CDS.540

28. CDP-diacylglycerol synthetase (n-C12:0) (DASYN120), EC 2.7.7.41
   CTP + proton + 1,2-didodecanoyl-sn-glycerol 3-phosphate → CDP-1,2-didodecanoylglycerol + Diphosphate  (cytoplasm)
   Genes: ERR1022286.contigs.RAST.CDS.339

29. Phosphatidylserine syntase (n-C12:0) (PSSA120), EC 2.7.8.8
   CDP-1,2-didodecanoylglycerol + L-serine → CMP + proton + phosphatidylserine (didodecanoyl, n-C12:0)  (cytoplasm)
   Genes: ERR1022286.contigs.RAST.CDS.194

30. Phosphatidylserine decarboxylase (n-C12:0) (PSD120), EC 4.1.1.65
   proton + phosphatidylserine (didodecanoyl, n-C12:0) → Carbon dioxide + phosphatidylethanolamine (didodecanoyl, n-C12:0)  (cytoplasm)
   Genes: ERR1022286.contigs.RAST.CDS.195

31. glycerol-3-phosphate acyltransferase (C14:0) (G3PAT140), EC 2.3.1.15
   Glycerol 3-phosphate + Myristoyl-ACP (n-C14:0ACP) → 1-tetradecanoyl-sn-glycerol 3-phosphate + acyl carrier protein  (cytoplasm)
   Genes: ERR1022286.contigs.RAST.CDS.535 and ERR1022286.contigs.RAST.CDS.1180

32. 1-tetradecanoyl-sn-glycerol 3-phosphate O-acyltransferase (n-C14:0) (AGPAT140), EC 2.3.1.51
   1-tetradecanoyl-sn-glycerol 3-phosphate + Myristoyl-ACP (n-C14:0ACP) → acyl carrier protein + 1,2-ditetradecanoyl-sn-glycerol 3-phosphate  (cytoplasm)
   Genes: ERR1022286.contigs.RAST.CDS.540

33. glycerol-3-phosphate acyltransferase (C14:1) (G3PAT141), EC 2.3.1.15
   Glycerol 3-phosphate + cis-tetradec-7-enoyl-[acyl-carrier protein] (n-C14:1) → 1-tetradec-7-enoyl-sn-glycerol 3-phosphate + acyl carrier protein  (cytoplasm)
   Genes: ERR1022286.contigs.RAST.CDS.1180 and ERR1022286.contigs.RAST.CDS.535

34. 1-tetradec-7-enoyl-sn-glycerol 3-phosphate O-acyltransferase (n-C14:1) (AGPAT141), EC 2.3.1.51
   1-tetradec-7-enoyl-sn-glycerol 3-phosphate + cis-tetradec-7-enoyl-[acyl-carrier protein] (n-C14:1) → acyl carrier protein + 1,2-ditetradec-7-enoyl-sn-glycerol 3-phosphate  (cytoplasm)
   Genes: ERR1022286.contigs.RAST.CDS.540

35. CDP-diacylglycerol synthetase (n-C14:1) (DASYN141), EC 2.7.7.41
   CTP + proton + 1,2-ditetradec-7-enoyl-sn-glycerol 3-phosphate → CDP-1,2-ditetradec-7-enoylglycerol + Diphosphate  (cytoplasm)
   Genes: ERR1022286.contigs.RAST.CDS.339

36. Phosphatidylserine syntase (n-C14:1) (PSSA141), EC 2.7.8.8
   CDP-1,2-ditetradec-7-enoylglycerol + L-serine → CMP + proton + phosphatidylserine (ditetradec-7-enoyl, n-C14:1)  (cytoplasm)
   Genes: ERR1022286.contigs.RAST.CDS.194

37. Phosphatidylserine decarboxylase (n-C14:1) (PSD141), EC 4.1.1.65
   proton + phosphatidylserine (ditetradec-7-enoyl, n-C14:1) → Carbon dioxide + phosphatidylethanolamine (ditetradec-7-enoyl, n-C14:1)  (cytoplasm)
   Genes: ERR1022286.contigs.RAST.CDS.195

38. glycerol-3-phosphate acyltransferase (C16:0) (G3PAT160), EC 2.3.1.15
   Glycerol 3-phosphate + Palmitoyl-ACP (n-C16:0ACP) → 1-hexadecanoyl-sn-glycerol 3-phosphate + acyl carrier protein  (cytoplasm)
   Genes: ERR1022286.contigs.RAST.CDS.1180 and ERR1022286.contigs.RAST.CDS.535

39. palmitoyl-1-acylglycerol-3-phosphate O-acyltransferase (ACOAAGPAT160), EC 2.3.1.51
   1-hexadecanoyl-sn-glycerol 3-phosphate + Palmitoyl-CoA (n-C16:0CoA) → Coenzyme A + 1,2-dihexadecanoyl-sn-glycerol 3-phosphate  (cytoplasm)
   Genes: ERR1022286.contigs.RAST.CDS.540

40. CDP-diacylglycerol synthetase (n-C16:0) (DASYN160), EC 2.7.7.41
   CTP + proton + 1,2-dihexadecanoyl-sn-glycerol 3-phosphate → CDP-1,2-dihexadecanoylglycerol + Diphosphate  (cytoplasm)
   Genes: ERR1022286.contigs.RAST.CDS.339

41. Phosphatidylserine syntase (n-C16:0) (PSSA160), EC 2.7.8.8
   CDP-1,2-dihexadecanoylglycerol + L-serine → CMP + proton + phosphatidylserine (dihexadecanoyl, n-C16:0)  (cytoplasm)
   Genes: ERR1022286.contigs.RAST.CDS.194

42. Phosphatidylserine decarboxylase (n-C16:0) (PSD160), EC 4.1.1.65
   proton + phosphatidylserine (dihexadecanoyl, n-C16:0) → Carbon dioxide + phosphatidylethanolamine (dihexadecanoyl, n-C16:0)  (cytoplasm)
   Genes: ERR1022286.contigs.RAST.CDS.195

43. 1-hexadecanoyl-sn-glycerol 3-phosphate O-acyltransferase (n-C16:0) (AGPAT160), EC 2.3.1.51
   1-hexadecanoyl-sn-glycerol 3-phosphate + Palmitoyl-ACP (n-C16:0ACP) → acyl carrier protein + 1,2-dihexadecanoyl-sn-glycerol 3-phosphate  (cytoplasm)
   Genes: ERR1022286.contigs.RAST.CDS.540

44. glycerol-3-phosphate acyltransferase (C16:1) (G3PAT161), EC 2.3.1.15
   Glycerol 3-phosphate + cis-hexadec-9-enoyl-[acyl-carrier protein] (n-C16:1) → 1-hexadec-9-enoyl-sn-glycerol 3-phosphate + acyl carrier protein  (cytoplasm)
   Genes: ERR1022286.contigs.RAST.CDS.1180 and ERR1022286.contigs.RAST.CDS.535

45. 1-hexadec-7-enoyl-sn-glycerol 3-phosphate O-acyltransferase (n-C16:1) (AGPAT161), EC 2.3.1.51
   1-hexadec-9-enoyl-sn-glycerol 3-phosphate + cis-hexadec-9-enoyl-[acyl-carrier protein] (n-C16:1) → acyl carrier protein + 1,2-dihexadec-9-enoyl-sn-glycerol 3-phosphate  (cytoplasm)
   Genes: ERR1022286.contigs.RAST.CDS.540

46. CDP-diacylglycerol synthetase (n-C16:1) (DASYN161), EC 2.7.7.41
   CTP + proton + 1,2-dihexadec-9-enoyl-sn-glycerol 3-phosphate → CDP-1,2-dihexadec-9-enoylglycerol + Diphosphate  (cytoplasm)
   Genes: ERR1022286.contigs.RAST.CDS.339

47. Phosphatidylserine syntase (n-C16:1) (PSSA161), EC 2.7.8.8
   CDP-1,2-dihexadec-9-enoylglycerol + L-serine → CMP + proton + phosphatidylserine (dihexadec-9-enoyl, n-C16:1)  (cytoplasm)
   Genes: ERR1022286.contigs.RAST.CDS.194

48. Phosphatidylserine decarboxylase (n-C16:1) (PSD161), EC 4.1.1.65
   proton + phosphatidylserine (dihexadec-9-enoyl, n-C16:1) → Carbon dioxide + phosphatidylethanolamine (dihexadec-9enoyl, n-C16:1)  (cytoplasm)
   Genes: ERR1022286.contigs.RAST.CDS.195

49. glycerol-3-phosphate acyltransferase (C18:0) (G3PAT180), EC 2.3.1.15
   Glycerol 3-phosphate + Octadecanoyl-ACP (n-C18:0ACP) → 1-octadecanoyl-sn-glycerol 3-phosphate + acyl carrier protein  (cytoplasm)
   Genes: ERR1022286.contigs.RAST.CDS.1180 and ERR1022286.contigs.RAST.CDS.535

50. 1-octadecanoyl-sn-glycerol 3-phosphate O-acyltransferase (n-C18:0) (AGPAT180), EC 2.3.1.51
   1-octadecanoyl-sn-glycerol 3-phosphate + Octadecanoyl-ACP (n-C18:0ACP) → acyl carrier protein + 1,2-dioctadecanoyl-sn-glycerol 3-phosphate  (cytoplasm)
   Genes: ERR1022286.contigs.RAST.CDS.540

51. glycerol-3-phosphate acyltransferase (C18:1) (G3PAT181), EC 2.3.1.15
   Glycerol 3-phosphate + cis-octadec-11-enoyl-[acyl-carrier protein] (n-C18:1) → 1-octadec-11-enoyl-sn-glycerol 3-phosphate + acyl carrier protein  (cytoplasm)
   Genes: ERR1022286.contigs.RAST.CDS.1180 and ERR1022286.contigs.RAST.CDS.535

52. 1-octadec-7-enoyl-sn-glycerol 3-phosphate O-acyltransferase (n-C18:1) (AGPAT181), EC 2.3.1.51
   1-octadec-11-enoyl-sn-glycerol 3-phosphate + cis-octadec-11-enoyl-[acyl-carrier protein] (n-C18:1) → acyl carrier protein + 1,2-dioctadec-11-enoyl-sn-glycerol 3-phosphate  (cytoplasm)
   Genes: ERR1022286.contigs.RAST.CDS.540

53. CDP-diacylglycerol synthetase (n-C18:1) (DASYN181), EC 2.7.7.41
   CTP + proton + 1,2-dioctadec-11-enoyl-sn-glycerol 3-phosphate → CDP-1,2-dioctadec-11-enoylglycerol + Diphosphate  (cytoplasm)
   Genes: ERR1022286.contigs.RAST.CDS.339

54. Phosphatidylserine syntase (n-C18:1) (PSSA181), EC 2.7.8.8
   CDP-1,2-dioctadec-11-enoylglycerol + L-serine → CMP + proton + phosphatidylserine (dioctadec-11-enoyl, n-C18:1)  (cytoplasm)
   Genes: ERR1022286.contigs.RAST.CDS.194

55. Phosphatidylserine decarboxylase (n-C18:1) (PSD181), EC 4.1.1.65
   proton + phosphatidylserine (dioctadec-11-enoyl, n-C18:1) → Carbon dioxide + phosphatidylethanolamine (dioctadec-11-enoyl, n-C18:1)  (cytoplasm)
   Genes: ERR1022286.contigs.RAST.CDS.195

56. anteisopentadecanoyl-glycerol-3-phosphate O-acyltransferase (G3PATAI15), EC 2.3.1.15
   fa4coa,Anteiso-C15:0 CoA Anteisopentadecanoyl-CoA + Glycerol 3-phosphate + proton → 1-anteisopentadecanoyl-sn-glycerol 3-phosphate (12-methyl-tetradecanoyl, anteiso-C15) + Coenzyme A  (cytoplasm)
   Genes: ERR1022286.contigs.RAST.CDS.535 and ERR1022286.contigs.RAST.CDS.1180

57. anteisopentadecanoyl-1-acylglycerol-3-phosphate O-acyltransferase (ACOAAGPATAI15), EC 2.3.1.51
   1-anteisopentadecanoyl-sn-glycerol 3-phosphate (12-methyl-tetradecanoyl, anteiso-C15) + fa4coa,Anteiso-C15:0 CoA Anteisopentadecanoyl-CoA → Coenzyme A + proton + 1,2-dianteisopentadecanoyl-sn-glycerol 3-phosphate (12-methyl-tetradecanoyl, anteiso-C15)  (cytoplasm)
   Genes: ERR1022286.contigs.RAST.CDS.540

58. anteisopentadecanoyl-phosphatidate cytidylyltransferase (DASYNAI15), EC 2.7.7.41
   CTP + proton + 1,2-dianteisopentadecanoyl-sn-glycerol 3-phosphate (12-methyl-tetradecanoyl, anteiso-C15) → CDP-1,2-dianteisopentadecanoylglycerol (12-methyl-tetradecanoyl, anteiso-C15) + Diphosphate  (cytoplasm)
   Genes: ERR1022286.contigs.RAST.CDS.339

59. anteisopentadecanoyl-CDPdiacylglycerol-serine O-phosphatidyltransferase (PSSAAI15), EC 2.7.8.8
   CDP-1,2-dianteisopentadecanoylglycerol (12-methyl-tetradecanoyl, anteiso-C15) + L-serine → CMP + proton + Phosphatidylserine (12-methyl-tetradecanoyl, anteiso-C15)  (cytoplasm)
   Genes: ERR1022286.contigs.RAST.CDS.194

60. anteisopentadecanoyl-phosphatidylserine decarboxylase (PSDAI15), EC 4.1.1.65
   proton + Phosphatidylserine (12-methyl-tetradecanoyl, anteiso-C15) → Carbon dioxide + Phosphatidylethanolamine (12-methyl-tetradecanoyl, anteiso-C15)  (cytoplasm)
   Genes: ERR1022286.contigs.RAST.CDS.195

61. anteisoheptadecanoyl-glycerol-3-phosphate O-acyltransferase (G3PATAI17), EC 2.3.1.15
   fa12coa,Anteiso-C17:0 CoA Anteisoheptadecanoyl-CoA + Glycerol 3-phosphate → 1-anteisoheptadecanoyl-sn-glycerol 3-phosphate (14-methyl-hexadecanoyl, anteiso-C17) + Coenzyme A  (cytoplasm)
   Genes: ERR1022286.contigs.RAST.CDS.1180 and ERR1022286.contigs.RAST.CDS.535

62. anteisoheptadecanoyl-1-acylglycerol-3-phosphate O-acyltransferase (ACOAAGPATAI17), EC 2.3.1.51
   1-anteisoheptadecanoyl-sn-glycerol 3-phosphate (14-methyl-hexadecanoyl, anteiso-C17) + fa12coa,Anteiso-C17:0 CoA Anteisoheptadecanoyl-CoA → Coenzyme A + 1,2-dianteisoheptadecanoyl-sn-glycerol 3-phosphate (14-methyl-hexadecanoyl, anteiso-C17)  (cytoplasm)
   Genes: ERR1022286.contigs.RAST.CDS.540

63. anteisoheptadecanoyl-phosphatidate cytidylyltransferase (DASYNAI17), EC 2.7.7.41
   CTP + proton + 1,2-dianteisoheptadecanoyl-sn-glycerol 3-phosphate (14-methyl-hexadecanoyl, anteiso-C17) → CDP-1,2-dianteisoheptadecanoylglycerol (14-methyl-hexadecanoyl, anteiso-C17) + Diphosphate  (cytoplasm)
   Genes: ERR1022286.contigs.RAST.CDS.339

64. anteisoheptadecanoyl-CDPdiacylglycerolsn-glycerol-3-phosphate 3-phosphatidyltransferase (PGSAAI17), EC 2.7.8.5
   CDP-1,2-dianteisoheptadecanoylglycerol (14-methyl-hexadecanoyl, anteiso-C17) + Glycerol 3-phosphate → CMP + proton + Phosphatidylglycerophosphate (14-methyl-hexadecanoyl, anteiso-C17)  (cytoplasm)

65. anteisoheptadecanoyl-Phosphatidylglycerophosphate phosphohydrolase (PGPPAI17), EC 3.1.3.27
   Water + Phosphatidylglycerophosphate (14-methyl-hexadecanoyl, anteiso-C17) → Phosphatidylglycerol (14-methyl-hexadecanoyl, anteiso-C17) + hydrogenphosphate  (cytoplasm)

66. anteisoheptadecanoyl-CDPdiacylglycerol-serine O-phosphatidyltransferase (PSSAAI17), EC 2.7.8.8
   CDP-1,2-dianteisoheptadecanoylglycerol (14-methyl-hexadecanoyl, anteiso-C17) + L-serine → CMP + proton + Phosphatidylserine (14-methyl-hexadecanoyl, anteiso-C17)  (cytoplasm)
   Genes: ERR1022286.contigs.RAST.CDS.194

67. anteisoheptadecanoyl-phosphatidylserine decarboxylase (PSDAI17), EC 4.1.1.65
   proton + Phosphatidylserine (14-methyl-hexadecanoyl, anteiso-C17) → Carbon dioxide + Phosphatidylethanolamine (14-methyl-hexadecanoyl, anteiso-C17)  (cytoplasm)
   Genes: ERR1022286.contigs.RAST.CDS.195

68. isotetradecanoyl-glycerol-3-phosphate O-acyltransferase (G3PATI14), EC 2.3.1.15
   Glycerol 3-phosphate + proton + fa1coa,Iso-C14:0 CoA Isotetradecanoyl-CoA → 1-isotetradecanoyl-sn-glycerol 3-phosphate (12-methyl-tridecanoyl, iso-C14) + Coenzyme A  (cytoplasm)
   Genes: ERR1022286.contigs.RAST.CDS.1180 and ERR1022286.contigs.RAST.CDS.535

69. isotetradecanoyl-1-acylglycerol-3-phosphate O-acyltransferase (ACOAAGPATI14), EC 2.3.1.51
   1-isotetradecanoyl-sn-glycerol 3-phosphate (12-methyl-tridecanoyl, iso-C14) + fa1coa,Iso-C14:0 CoA Isotetradecanoyl-CoA → Coenzyme A + proton + 1,2-diisotetradecanoyl-sn-glycerol 3-phosphate (12-methyl-tridecanoyl, iso-C14)  (cytoplasm)
   Genes: ERR1022286.contigs.RAST.CDS.540

70. isotetradecanoyl-phosphatidate cytidylyltransferase (DASYNI14), EC 2.7.7.41
   CTP + proton + 1,2-diisotetradecanoyl-sn-glycerol 3-phosphate (12-methyl-tridecanoyl, iso-C14) → CDP-1,2-diisotetradecanoylglycerol (12-methyl-tridecanoyl, iso-C14) + Diphosphate  (cytoplasm)
   Genes: ERR1022286.contigs.RAST.CDS.339

71. isotetradecanoyl-CDPdiacylglycerol-serine O-phosphatidyltransferase (PSSAI14), EC 2.7.8.8
   CDP-1,2-diisotetradecanoylglycerol (12-methyl-tridecanoyl, iso-C14) + L-serine → CMP + proton + Phosphatidylserine (12-methyl-tridecanoyl, iso-C14)  (cytoplasm)
   Genes: ERR1022286.contigs.RAST.CDS.194

72. isotetradecanoyl-phosphatidylserine decarboxylase (PSDI14), EC 4.1.1.65
   proton + Phosphatidylserine (12-methyl-tridecanoyl, iso-C14) → Carbon dioxide + Phosphatidylethanolamine (12-methyl-tridecanoyl, iso-C14)  (cytoplasm)
   Genes: ERR1022286.contigs.RAST.CDS.195

73. isopentadecanoyl-glycerol-3-phosphate O-acyltransferase (G3PATI15), EC 2.3.1.15
   Glycerol 3-phosphate + proton + fa3coa,Iso-C15:0 CoA Isopentadecanoyl-CoA → 1-isopentadecanoyl-sn-glycerol 3-phosphate (13-methyl-tetradecanoyl, iso-C15) + Coenzyme A  (cytoplasm)
   Genes: ERR1022286.contigs.RAST.CDS.1180 and ERR1022286.contigs.RAST.CDS.535

74. isopentadecanoyl-1-acylglycerol-3-phosphate O-acyltransferase (ACOAAGPATI15), EC 2.3.1.51
   1-isopentadecanoyl-sn-glycerol 3-phosphate (13-methyl-tetradecanoyl, iso-C15) + fa3coa,Iso-C15:0 CoA Isopentadecanoyl-CoA → Coenzyme A + proton + 1,2-diisopentadecanoyl-sn-glycerol 3-phosphate (13-methyl-tetradecanoyl, iso-C15)  (cytoplasm)
   Genes: ERR1022286.contigs.RAST.CDS.540

75. isopentadecanoyl-phosphatidate cytidylyltransferase (DASYNI15), EC 2.7.7.41
   CTP + proton + 1,2-diisopentadecanoyl-sn-glycerol 3-phosphate (13-methyl-tetradecanoyl, iso-C15) → CDP-1,2-diisopentadecanoylglycerol (13-methyl-tetradecanoyl, iso-C15) + Diphosphate  (cytoplasm)
   Genes: ERR1022286.contigs.RAST.CDS.339

76. isopentadecanoyl-CDPdiacylglycerol-serine O-phosphatidyltransferase (PSSAI15), EC 2.7.8.8
   CDP-1,2-diisopentadecanoylglycerol (13-methyl-tetradecanoyl, iso-C15) + L-serine → CMP + proton + Phosphatidylserine (13-methyl-tetradecanoyl, iso-C15)  (cytoplasm)
   Genes: ERR1022286.contigs.RAST.CDS.194

77. isopentadecanoyl-phosphatidylserine decarboxylase (PSDI15), EC 4.1.1.65
   proton + Phosphatidylserine (13-methyl-tetradecanoyl, iso-C15) → Carbon dioxide + Phosphatidylethanolamine (13-methyl-tetradecanoyl, iso-C15)  (cytoplasm)
   Genes: ERR1022286.contigs.RAST.CDS.195

78. isohexadecanoyl-glycerol-3-phosphate O-acyltransferase (G3PATI16), EC 2.3.1.15
   Glycerol 3-phosphate + proton + fa6coa,Iso-C16:0 CoA Isohexadecanoyl-CoA → 1-isohexadecanoyl-sn-glycerol 3-phosphate (14-methyl-pentadecanoyl, iso-C16) + Coenzyme A  (cytoplasm)
   Genes: ERR1022286.contigs.RAST.CDS.1180 and ERR1022286.contigs.RAST.CDS.535

79. isohexadecanoyl-1-acylglycerol-3-phosphate O-acyltransferase (ACOAAGPATI16), EC 2.3.1.51
   1-isohexadecanoyl-sn-glycerol 3-phosphate (14-methyl-pentadecanoyl, iso-C16) + fa6coa,Iso-C16:0 CoA Isohexadecanoyl-CoA → Coenzyme A + proton + 1,2-diisohexadecanoyl-sn-glycerol 3-phosphate (14-methyl-pentadecanoyl, iso-C16)  (cytoplasm)
   Genes: ERR1022286.contigs.RAST.CDS.540

80. isohexadecanoyl-phosphatidate cytidylyltransferase (DASYNI16), EC 2.7.7.41
   CTP + proton + 1,2-diisohexadecanoyl-sn-glycerol 3-phosphate (14-methyl-pentadecanoyl, iso-C16) → CDP-1,2-diisohexadecanoylglycerol (14-methyl-pentadecanoyl, iso-C16) + Diphosphate  (cytoplasm)
   Genes: ERR1022286.contigs.RAST.CDS.339

81. isohexadecanoyl-CDPdiacylglycerol-serine O-phosphatidyltransferase (PSSAI16), EC 2.7.8.8
   CDP-1,2-diisohexadecanoylglycerol (14-methyl-pentadecanoyl, iso-C16) + L-serine → CMP + proton + Phosphatidylserine (14-methyl-pentadecanoyl, iso-C16)  (cytoplasm)
   Genes: ERR1022286.contigs.RAST.CDS.194

82. isohexadecanoyl-phosphatidylserine decarboxylase (PSDI16), EC 4.1.1.65
   proton + Phosphatidylserine (14-methyl-pentadecanoyl, iso-C16) → Carbon dioxide + Phosphatidylethanolamine (14-methyl-pentadecanoyl, iso-C16)  (cytoplasm)
   Genes: ERR1022286.contigs.RAST.CDS.195

83. isoheptadecanoyl-glycerol-3-phosphate O-acyltransferase (G3PATI17), EC 2.3.1.15
   Glycerol 3-phosphate + fa11coa, Iso-C17:0 CoA Isoheptadecanoyl-CoA → 1-isoheptadecanoyl-sn-glycerol 3-phosphate (15-methyl-hexadecanoyl, iso-C17) + Coenzyme A  (cytoplasm)
   Genes: ERR1022286.contigs.RAST.CDS.1180 and ERR1022286.contigs.RAST.CDS.535

84. isoheptadecanoyl-1-acylglycerol-3-phosphate O-acyltransferase (ACOAAGPATI17), EC 2.3.1.51
   1-isoheptadecanoyl-sn-glycerol 3-phosphate (15-methyl-hexadecanoyl, iso-C17) + fa11coa, Iso-C17:0 CoA Isoheptadecanoyl-CoA → Coenzyme A + 1,2-diisoheptadecanoyl-sn-glycerol 3-phosphate (15-methyl-hexadecanoyl, iso-C17)  (cytoplasm)
   Genes: ERR1022286.contigs.RAST.CDS.540

85. isoheptadecanoyl-phosphatidate cytidylyltransferase (DASYNI17), EC 2.7.7.41
   CTP + proton + 1,2-diisoheptadecanoyl-sn-glycerol 3-phosphate (15-methyl-hexadecanoyl, iso-C17) → CDP-1,2-diisoheptadecanoylglycerol (15-methyl-hexadecanoyl, iso-C17) + Diphosphate  (cytoplasm)
   Genes: ERR1022286.contigs.RAST.CDS.339

86. isoheptadecanoyl-CDPdiacylglycerolsn-glycerol-3-phosphate 3-phosphatidyltransferase (PGSAI17), EC 2.7.8.5
   CDP-1,2-diisoheptadecanoylglycerol (15-methyl-hexadecanoyl, iso-C17) + Glycerol 3-phosphate → CMP + proton + Phosphatidylglycerophosphate (15-methyl-hexadecanoyl, iso-C17)  (cytoplasm)

87. isoheptadecanoyl-Phosphatidylglycerophosphate phosphohydrolase (PGPPI17), EC 3.1.3.27
   Water + Phosphatidylglycerophosphate (15-methyl-hexadecanoyl, iso-C17) → Phosphatidylglycerol (15-methyl-hexadecanoyl, iso-C17) + hydrogenphosphate  (cytoplasm)

88. isoheptadecanoyl-CDPdiacylglycerol-serine O-phosphatidyltransferase (PSSAI17), EC 2.7.8.8
   CDP-1,2-diisoheptadecanoylglycerol (15-methyl-hexadecanoyl, iso-C17) + L-serine → CMP + proton + Phosphatidylserine (15-methyl-hexadecanoyl, iso-C17)  (cytoplasm)
   Genes: ERR1022286.contigs.RAST.CDS.194

89. isoheptadecanoyl-phosphatidylserine decarboxylase (PSDI17), EC 4.1.1.65
   proton + Phosphatidylserine (15-methyl-hexadecanoyl, iso-C17) → Carbon dioxide + Phosphatidylethanolamine (15-methyl-hexadecanoyl, iso-C17)  (cytoplasm)
   Genes: ERR1022286.contigs.RAST.CDS.195

90. Glycerol-3-Phosphate Dehydrogenase (NAD) (G3PD1), EC 1.1.1.94
   Glycerol 3-phosphate + Nicotinamide adenine dinucleotide ⇌ Dihydroxyacetone phosphate + proton + Nicotinamide adenine dinucleotide - reduced  (cytoplasm)
   Genes: ERR1022286.contigs.RAST.CDS.2151

91. glycerol-3-phosphate dehydrogenase (NADP) (G3PD2), EC 1.1.1.94
   Glycerol 3-phosphate + Nicotinamide adenine dinucleotide phosphate → Dihydroxyacetone phosphate + proton + Nicotinamide adenine dinucleotide phosphate - reduced  (cytoplasm)
   Genes: ERR1022286.contigs.RAST.CDS.2151

92. Phosphatidylserine syntase (n-C18:0) (PSSA180), EC 2.7.8.8
   CDP-1,2-dioctadecanoylglycerol + L-serine → CMP + proton + phosphatidylserine (dioctadecanoyl, n-C18:0)  (cytoplasm)
   Genes: ERR1022286.contigs.RAST.CDS.194

93. Phosphatidylserine decarboxylase (n-C18:0) (PSD180), EC 4.1.1.65
   proton + phosphatidylserine (dioctadecanoyl, n-C18:0) → Carbon dioxide + phosphatidylethanolamine (dioctadecanoyl, n-C18:0)  (cytoplasm)
   Genes: ERR1022286.contigs.RAST.CDS.195

Genes: ERR1022286.contigs.RAST.CDS.1177, ERR1022286.contigs.RAST.CDS.540, ERR1022286.contigs.RAST.CDS.339, ERR1022286.contigs.RAST.CDS.535, ERR1022286.contigs.RAST.CDS.1180, ERR1022286.contigs.RAST.CDS.2151, ERR1022286.contigs.RAST.CDS.307, ERR1022286.contigs.RAST.CDS.195, ERR1022286.contigs.RAST.CDS.194